Organism: Veronia pacifica. Proteins placed by automatic annotation (unreviewed entries).

Member: glutathione gamma-glutamate hydrolase (EC 3.4.19.13); gamma-glutamyltransferase (EC 2.3.2.2). Genes: A8L45_10300 (A0A1C3EJM0)
  an S-substituted glutathione + H2O = an S-substituted L-cysteinylglycine + L-glutamate [RHEA:59468]
  glutathione + H2O = L-cysteinylglycine + L-glutamate [RHEA:28807]
  an N-terminal (5-L-glutamyl)-[peptide] + an alpha-amino acid = 5-L-glutamyl amino acid + an N-terminal L-alpha-aminoacyl-[peptide] [RHEA:23904]

Pathway: glutathione metabolism (sulfur metabolism) in Veronia pacifica.
